# RNA processing > RNA modification > tRNA methylation > TRM7-TRM732/TRM734 tRNA cytidine/guanosine-methyltransferase complex > component TRM732

Organism: Solanum lycopersicum
Source: MapMan bin assignment (PLAZA 5.0)

Genes assigned to this bin (1):
- LOC101261303 (uncharacterized LOC101261303)

Identifier: 16.5.7.2.2
Parent bin: RNA processing > RNA modification > tRNA methylation > TRM7-TRM732/TRM734 tRNA cytidine/guanosine-methyltransferase complex
